Organism: Pseudomethylobacillus aquaticus. Proteins placed by automatic annotation (unreviewed entries).

Sub-pathway: D-ribose 5-phosphate from D-ribulose 5-phosphate (non-oxidative stage)
Step 1 of 1: ribose-5-phosphate isomerase (EC 5.3.1.6). Genes: rpiA (ED236_08635, A0A3N0UZ25)
  aldehydo-D-ribose 5-phosphate = D-ribulose 5-phosphate [RHEA:14657]

Sub-pathway: D-glyceraldehyde 3-phosphate and beta-D-fructose 6-phosphate from D-ribose 5-phosphate and D-xylulose 5-phosphate (non-oxidative stage)
Step 2 of 3: transaldolase (EC 2.2.1.2). Genes: tal (ED236_10890, A0A3N0UXR7)
  D-sedoheptulose 7-phosphate + D-glyceraldehyde 3-phosphate = D-erythrose 4-phosphate + beta-D-fructose 6-phosphate [RHEA:17053]

Sub-pathway: D-ribulose 5-phosphate from D-glucose 6-phosphate (oxidative stage)
Step 1 of 3: glucose-6-phosphate dehydrogenase (NADP(+)) (EC 1.1.1.49); glucose-6-phosphate dehydrogenase [NAD(P)(+)] (EC 1.1.1.363). Genes: zwf (ED236_10625, A0A3N0UY33)
  D-glucose 6-phosphate + NADP(+) = 6-phospho-D-glucono-1,5-lactone + NADPH + H(+) [RHEA:15841]
Step 2 of 3: 6-phosphogluconolactonase (EC 3.1.1.31). Genes: pgl (ED236_10615, A0A3N0UXR4)
  6-phospho-D-glucono-1,5-lactone + H2O = 6-phospho-D-gluconate + H(+) [RHEA:12556]
Step 3 of 3: phosphogluconate dehydrogenase (NADP(+)-dependent, decarboxylating) (EC 1.1.1.44). Genes: gndA (ED236_04925, A0A3N0V2J9)
  6-phospho-D-gluconate + NADP(+) = D-ribulose 5-phosphate + CO2 + NADPH [RHEA:10116]

Not placed at a step:
Other members. Genes: gnd (ED236_10620, A0A3N0UYH9)

Pathway: pentose phosphate pathway (carbohydrate degradation) in Pseudomethylobacillus aquaticus.
